Organism: Sphingobacterium yanglingense. Proteins placed by automatic annotation (unreviewed entries).

Sub-pathway: pyridoxine 5'-phosphate from D-erythrose 4-phosphate
Step 3 of 5: phosphoserine transaminase (EC 2.6.1.52). Genes: serC (CLV99_2033, A0A4R6WHR2)
  O-phospho-L-serine + 2-oxoglutarate = 3-phosphooxypyruvate + L-glutamate [RHEA:14329]
  4-(phosphooxy)-L-threonine + 2-oxoglutarate = (R)-3-hydroxy-2-oxo-4-phosphooxybutanoate + L-glutamate [RHEA:16573]
Step 5 of 5: pyridoxine 5'-phosphate synthase (EC 2.6.99.2). Genes: pdxJ (CLV99_3944, A0A4R6WC70)
  3-amino-2-oxopropyl phosphate + 1-deoxy-D-xylulose 5-phosphate = pyridoxine 5'-phosphate + phosphate + 2 H2O + H(+) [RHEA:15265]

Pathway: pyridoxine 5'-phosphate biosynthesis (cofactor biosynthesis) in Sphingobacterium yanglingense.
